Pentose phosphate pathway in Rosa chinensis

Class: Carbohydrate degradation. Proteins placed by automatic annotation (unreviewed entries).

Sub-pathway: D-ribose 5-phosphate from D-ribulose 5-phosphate (non-oxidative stage)
Step 1 of 1: ribose-5-phosphate isomerase (EC 5.3.1.6). Genes: RchiOBHm_Chr5g0018511 (A0A2P6Q6R2), RchiOBHm_Chr5g0020921 (A0A2P6Q7E8), RchiOBHm_Chr4g0414301 (A0A2P6QW97), RchiOBHm_Chr4g0440871 (A0A2P6R380), RchiOBHm_Chr3g0451421 (A0A2P6R623), RchiOBHm_Chr3g0472401 (A0A2P6RBK3), RchiOBHm_Chr3g0486581 (A0A2P6RF91), RchiOBHm_Chr2g0112671 (A0A2P6RQD0)
  aldehydo-D-ribose 5-phosphate = D-ribulose 5-phosphate [RHEA:14657]

Sub-pathway: D-glyceraldehyde 3-phosphate and beta-D-fructose 6-phosphate from D-ribose 5-phosphate and D-xylulose 5-phosphate (non-oxidative stage)
Step 2 of 3: transaldolase (EC 2.2.1.2). Genes: RchiOBHm_Chr4g0428801 (A0A2P6R006)
  D-sedoheptulose 7-phosphate + D-glyceraldehyde 3-phosphate = D-erythrose 4-phosphate + beta-D-fructose 6-phosphate [RHEA:17053]

Sub-pathway: D-ribulose 5-phosphate from D-glucose 6-phosphate (oxidative stage)
Step 1 of 3: glucose-6-phosphate dehydrogenase (NADP(+)) (EC 1.1.1.49); glucose-6-phosphate dehydrogenase [NAD(P)(+)] (EC 1.1.1.363). Genes: RchiOBHm_Chr4g0429721 (A0A2P6R0E7), RchiOBHm_Chr3g0457961 (A0A2P6R7Q8), RchiOBHm_Chr2g0155901 (A0A2P6S1C0), RchiOBHm_Chr2g0156161 (A0A2P6S1E4), RchiOBHm_Chr2g0174331 (A0A2P6S662)
  D-glucose 6-phosphate + NADP(+) = 6-phospho-D-glucono-1,5-lactone + NADPH + H(+) [RHEA:15841]
Step 2 of 3: 6-phosphogluconolactonase (EC 3.1.1.31). Genes: RchiOBHm_Chr4g0437981 (A0A2P6R2I0), RchiOBHm_Chr1g0382391 (A0A2P6SPC9)
  6-phospho-D-glucono-1,5-lactone + H2O = 6-phospho-D-gluconate + H(+) [RHEA:12556]
Step 3 of 3: phosphogluconate dehydrogenase (NADP(+)-dependent, decarboxylating) (EC 1.1.1.44). Genes: RchiOBHm_Chr7g0195821 (A0A2P6P6F1), RchiOBHm_Chr2g0164191 (A0A2P6S3H1)
  6-phospho-D-gluconate + NADP(+) = D-ribulose 5-phosphate + CO2 + NADPH [RHEA:10116]

Not placed at a step:
Other members. Genes: RchiOBHm_Chr7g0202331 (A0A2P6P865)
